Lipid metabolism > glycerolipid metabolism > phosphatidylglycerol biosynthesis
Manihot esculenta, MapMan bin assignment (MapMan store resource 540)

Identifier: 5.2.7
Parent bin: Lipid metabolism > glycerolipid metabolism
Child terms with annotated genes: Lipid metabolism > glycerolipid metabolism > phosphatidylglycerol biosynthesis > CDP-diacylglycerol synthase (4); Lipid metabolism > glycerolipid metabolism > phosphatidylglycerol biosynthesis > phosphatidylglycerophosphate synthase (PGPS) (2); Lipid metabolism > glycerolipid metabolism > phosphatidylglycerol biosynthesis > phosphatidylglycerophosphate phosphatase (PGPP) (1); Lipid metabolism > glycerolipid metabolism > phosphatidylglycerol biosynthesis > phosphatidylglycerophosphate phosphatase (PTPMT) (4)

Lipid metabolism > glycerolipid metabolism > phosphatidylglycerol biosynthesis > CDP-diacylglycerol synthase (4):
- LOC110600942 (phosphatidate cytidylyltransferase 1)
- LOC110609380 (phosphatidate cytidylyltransferase 1)
- LOC110610298 (phosphatidate cytidylyltransferase 1)
- LOC110616449 (phosphatidate cytidylyltransferase 4, chloroplastic)

Lipid metabolism > glycerolipid metabolism > phosphatidylglycerol biosynthesis > phosphatidylglycerophosphate synthase (PGPS) (2):
LOC110619285 LOC110624807

Lipid metabolism > glycerolipid metabolism > phosphatidylglycerol biosynthesis > phosphatidylglycerophosphate phosphatase (PGPP) (1):
- LOC110607115 (phosphatidylglycerophosphate phosphatase 1, chloroplastic/mitochondrial)

Lipid metabolism > glycerolipid metabolism > phosphatidylglycerol biosynthesis > phosphatidylglycerophosphate phosphatase (PTPMT) (4):
LOC110609409, LOC110629340, LOC110603689, manes.05g053200
